Organism: Chlamydomonas reinhardtii
Source: MapMan bin assignment (MapMan 3, JGI v5.5)

Postranslational modification (1):
- CHLRE_06g278222v5 (uncharacterized protein)

MapMan bin: development > unspecified;signalling > G-proteins;signalling > receptor kinases > misc;protein
Parent bin: development > unspecified;signalling > G-proteins;signalling > receptor kinases
Child terms with annotated genes: development > unspecified;signalling > G-proteins;signalling > receptor kinases > misc;protein > postranslational modification (1)
